MapMan bin: Cell cycle > interphase > DNA replication > elongation > DNA polymerase epsilon complex > POL2/POLE1 catalytic component
Species: Arabidopsis thaliana
Database: MapMan bin assignment (Mercator4 X4, Ensembl Plants 39)
Identifier: 13.2.2.3.3.1
Parent bin: Cell cycle > interphase > DNA replication > elongation > DNA polymerase epsilon complex

Genes assigned to this bin (2):
- TIL2 (DNA polymerase epsilon catalytic subunit)
- TIL1 (DNA polymerase epsilon catalytic subunit)
